Organism: Paraglaciecola mesophila. Proteins placed by automatic annotation (unreviewed entries).

Member: cellulose synthase (UDP-forming) (EC 2.4.1.12). Genes: FX988_02697 (A0A857JMX0)
  [(1->4)-beta-D-glucosyl](n) + UDP-alpha-D-glucose = [(1->4)-beta-D-glucosyl](n+1) + UDP + H(+) [RHEA:19929]
Other members. Genes: FX988_02698 (A0A857JN58)

Pathway: bacterial cellulose biosynthesis (glycan metabolism) in Paraglaciecola mesophila.
